Organism: Rhizopus microsporus ATCC 52813. Proteins placed by automatic annotation (unreviewed entries).

Sub-pathway: L-alanine and anthranilate from L-kynurenine
Step 1 of 1: kynureninase (EC 3.7.1.3). Genes: BNA5 (RHIMIDRAFT_306141, A0A2G4SWI0)
  3-hydroxy-L-kynurenine + H2O = 3-hydroxyanthranilate + L-alanine + H(+) [RHEA:25143]
  L-kynurenine + H2O = anthranilate + L-alanine + H(+) [RHEA:16813]

Pathway: L-kynurenine degradation (amino-acid degradation) in Rhizopus microsporus ATCC 52813.
